# Protein homeostasis > protein quality control > smallHsp holdase chaperone activities

Organism: Erigeron canadensis
Source: MapMan bin assignment (PLAZA 5.0)

Protein homeostasis > protein quality control > smallHsp holdase chaperone activities > class-C-I protein (7):
- ECA236G0979
- ECA238G0316
- ECA238G1334
- ECA238G1740
- ECA238G3706
- ECA238G4292
- ECA248G0399

Protein homeostasis > protein quality control > smallHsp holdase chaperone activities > class-PX protein (1):
- ECA233G1048

Protein homeostasis > protein quality control > smallHsp holdase chaperone activities > class-P protein (1):
ECA233G5101

Protein homeostasis > protein quality control > smallHsp holdase chaperone activities > class-ER protein (2):
ECA233G1720, ECA236G5135

Protein homeostasis > protein quality control > smallHsp holdase chaperone activities > class-C-II protein (5):
ECA240G1758, ECA240G3518, ECA240G0369, ECA240G0232, ECA240G3790

Protein homeostasis > protein quality control > smallHsp holdase chaperone activities > class-C-III protein (1):
- ECA234G4741

Protein homeostasis > protein quality control > smallHsp holdase chaperone activities > class-C-V protein (1):
- ECA236G1309

Protein homeostasis > protein quality control > smallHsp holdase chaperone activities > class-C-VI protein (1):
ECA236G0468

Protein homeostasis > protein quality control > smallHsp holdase chaperone activities > class-M-I protein (1):
ECA240G1483

Protein homeostasis > protein quality control > smallHsp holdase chaperone activities > class-M-II protein (1):
- ECA247G2241

Identifier: 19.1.8
Parent bin: Protein homeostasis > protein quality control
Child terms with annotated genes: Protein homeostasis > protein quality control > smallHsp holdase chaperone activities > class-C-I protein (7); Protein homeostasis > protein quality control > smallHsp holdase chaperone activities > class-PX protein (1); Protein homeostasis > protein quality control > smallHsp holdase chaperone activities > class-P protein (1); Protein homeostasis > protein quality control > smallHsp holdase chaperone activities > class-ER protein (2); Protein homeostasis > protein quality control > smallHsp holdase chaperone activities > class-C-II protein (5); Protein homeostasis > protein quality control > smallHsp holdase chaperone activities > class-C-III protein (1); Protein homeostasis > protein quality control > smallHsp holdase chaperone activities > class-C-V protein (1); Protein homeostasis > protein quality control > smallHsp holdase chaperone activities > class-C-VI protein (1); Protein homeostasis > protein quality control > smallHsp holdase chaperone activities > class-M-I protein (1); Protein homeostasis > protein quality control > smallHsp holdase chaperone activities > class-M-II protein (1)
